Isopentenyl diphosphate biosynthesis via DXP pathway in Terasakiella magnetica

Class: Isoprenoid biosynthesis. Proteins placed by automatic annotation (unreviewed entries).

Sub-pathway: isopentenyl diphosphate from 1-deoxy-D-xylulose 5-phosphate
Step 1 of 6: 1-deoxy-D-xylulose-5-phosphate reductoisomerase (EC 1.1.1.267). Genes: dxr (MTBPR1_10273, A0A1C3RCM2)
  2-C-methyl-D-erythritol 4-phosphate + NADP(+) = 1-deoxy-D-xylulose 5-phosphate + NADPH + H(+) [RHEA:13717]
Step 3 of 6: 4-(cytidine 5'-diphospho)-2-C-methyl-D-erythritol kinase (EC 2.7.1.148). Genes: ispE (MTBPR1_110101, A0A1C3REJ7)
  4-CDP-2-C-methyl-D-erythritol + ATP = 4-CDP-2-C-methyl-D-erythritol 2-phosphate + ADP + H(+) [RHEA:18437]
Step 4 of 6: 2-C-methyl-D-erythritol 2,4-cyclodiphosphate synthase (EC 4.6.1.12); 2-C-methyl-D-erythritol 4-phosphate cytidylyltransferase (EC 2.7.7.60). Genes: ispDF (MTBPR1_10410, A0A1C3RD05)
  4-CDP-2-C-methyl-D-erythritol 2-phosphate = 2-C-methyl-D-erythritol 2,4-cyclic diphosphate + CMP [RHEA:23864]
  2-C-methyl-D-erythritol 4-phosphate + CTP + H(+) = 4-CDP-2-C-methyl-D-erythritol + diphosphate [RHEA:13429]
Step 5 of 6: (E)-4-hydroxy-3-methylbut-2-enyl-diphosphate synthase (flavodoxin) (EC 1.17.7.3). Genes: ispG (MTBPR1_170012, A0A1C3RFJ0)
  (2E)-4-hydroxy-3-methylbut-2-enyl diphosphate + oxidized [flavodoxin] + H2O + 2 H(+) = 2-C-methyl-D-erythritol 2,4-cyclic diphosphate + reduced [flavodoxin] [RHEA:43604]
Step 6 of 6: 4-hydroxy-3-methylbut-2-enyl diphosphate reductase (EC 1.17.7.4). Genes: ispH (MTBPR1_110023, A0A1C3REC9)
  isopentenyl diphosphate + 2 oxidized [2Fe-2S]-[ferredoxin] + H2O = (2E)-4-hydroxy-3-methylbut-2-enyl diphosphate + 2 reduced [2Fe-2S]-[ferredoxin] + 2 H(+) [RHEA:24488]
  dimethylallyl diphosphate + 2 oxidized [2Fe-2S]-[ferredoxin] + H2O = (2E)-4-hydroxy-3-methylbut-2-enyl diphosphate + 2 reduced [2Fe-2S]-[ferredoxin] + 2 H(+) [RHEA:24825]
